Pathway: Valine, leucine and isoleucine biosynthesis - Candidatus Nitrospira neomarina
KEGG pathway nneo00290
Organism: Candidatus Nitrospira neomarina (Prokaryotes > Bacteria > Nitrospirota > Nitrospira)
The steps and any description are KEGG's general ones. This genome's genes are matched to them by orthology.
Class: Metabolism > Amino acid metabolism

Valine/isoleucine biosynthesis, pyruvate => valine / 2-oxobutanoate => isoleucine (module M00019, complete in this genome):
1. Pyruvate => (S)-2-Acetolactate. (S)-2-Acetolactate + CO2 <=> 2 Pyruvate (R00226, EC 2.2.1.6). Catalysed by acetolactate synthase I/II/III large subunit: PQG83_04000, ilvB (PQG83_20135); acetolactate synthase I/III small subunit: ilvN (PQG83_20140).
2. (S)-2-Acetolactate <=> 3-Hydroxy-3-methyl-2-oxobutanoic acid (R05071, EC 1.1.1.86). Catalysed by ketol-acid reductoisomerase: ilvC (PQG83_20145).
3. 3-Hydroxy-3-methyl-2-oxobutanoic acid <=> (R)-2,3-Dihydroxy-3-methylbutanoate. (R)-2,3-Dihydroxy-3-methylbutanoate + NADP+ <=> 3-Hydroxy-3-methyl-2-oxobutanoic acid + NADPH + H+ (R04440, EC 1.1.1.86). Catalysed by ketol-acid reductoisomerase: ilvC.
- Alternative to steps 2-3: (S)-2-Acetolactate => (R)-2,3-Dihydroxy-3-methylbutanoate. (R)-2,3-Dihydroxy-3-methylbutanoate + NADP+ <=> (S)-2-Acetolactate + NADPH + H+ (R04439, EC 1.1.1.86). Catalysed by ketol-acid reductoisomerase: ilvC.
4. (R)-2,3-Dihydroxy-3-methylbutanoate => 3-Methyl-2-oxobutanoic acid. (R)-2,3-Dihydroxy-3-methylbutanoate <=> 3-Methyl-2-oxobutanoic acid + H2O (R04441, EC 4.2.1.9). Catalysed by dihydroxy-acid dehydratase: ilvD (PQG83_11145).
5. 3-Methyl-2-oxobutanoic acid => L-Valine. L-Valine + 2-Oxoglutarate <=> 3-Methyl-2-oxobutanoic acid + L-Glutamate (R01214, EC 2.6.1.42). Catalysed by branched-chain amino acid aminotransferase: PQG83_12960, PQG83_18915.
6. New starting compound: 2-Oxobutanoate => (S)-2-Aceto-2-hydroxybutanoate. Pyruvate + 2-Oxobutanoate <=> (S)-2-Aceto-2-hydroxybutanoate + CO2 (R08648, EC 2.2.1.6). Catalysed by acetolactate synthase I/II/III large subunit: PQG83_04000, ilvB; acetolactate synthase I/III small subunit: ilvN.
7. (S)-2-Aceto-2-hydroxybutanoate <=> (R)-3-Hydroxy-3-methyl-2-oxopentanoate (R05069, EC 1.1.1.86). Catalysed by ketol-acid reductoisomerase: ilvC.
8. (R)-3-Hydroxy-3-methyl-2-oxopentanoate <=> (R)-2,3-Dihydroxy-3-methylpentanoate. (R)-2,3-Dihydroxy-3-methylpentanoate + NADP+ <=> (R)-3-Hydroxy-3-methyl-2-oxopentanoate + NADPH + H+ (R05068, EC 1.1.1.86). Catalysed by ketol-acid reductoisomerase: ilvC.
9. (R)-2,3-Dihydroxy-3-methylpentanoate => (S)-3-Methyl-2-oxopentanoic acid. (R)-2,3-Dihydroxy-3-methylpentanoate <=> (S)-3-Methyl-2-oxopentanoic acid + H2O (R05070, EC 4.2.1.9). Catalysed by dihydroxy-acid dehydratase: ilvD.
10. (S)-3-Methyl-2-oxopentanoic acid => L-Isoleucine. L-Isoleucine + 2-Oxoglutarate <=> (S)-3-Methyl-2-oxopentanoic acid + L-Glutamate (R02199, EC 2.6.1.42). Catalysed by branched-chain amino acid aminotransferase: PQG83_12960, PQG83_18915.

Leucine biosynthesis, 2-oxoisovalerate => 2-oxoisocaproate (module M00432, complete in this genome):
1. 3-Methyl-2-oxobutanoic acid + Acetyl-CoA => alpha-Isopropylmalate. alpha-Isopropylmalate + CoA <=> Acetyl-CoA + 3-Methyl-2-oxobutanoic acid + H2O (R01213, EC 2.3.3.13). Catalysed by 2-isopropylmalate synthase: cimA (PQG83_12395), PQG83_20160.
2. alpha-Isopropylmalate <=> (2R,3S)-3-Isopropylmalate. alpha-Isopropylmalate <=> 2-Isopropylmaleate + H2O (R03968, EC 4.2.1.33). Catalysed by 3-isopropylmalate/(R)-2-methylmalate dehydratase large subunit: leuC (PQG83_16150); 3-isopropylmalate/(R)-2-methylmalate dehydratase small subunit: leuD (PQG83_16155). Then: (2R,3S)-3-Isopropylmalate <=> 2-Isopropylmaleate + H2O (R04001, EC 4.2.1.33). Catalysed by 3-isopropylmalate/(R)-2-methylmalate dehydratase large subunit: leuC; 3-isopropylmalate/(R)-2-methylmalate dehydratase small subunit: leuD.
3. (2R,3S)-3-Isopropylmalate => 4-Methyl-2-oxopentanoate. (2R,3S)-3-Isopropylmalate + NAD+ <=> (2S)-2-Isopropyl-3-oxosuccinate + NADH + H+ (R04426, EC 1.1.1.85). Catalysed by 3-isopropylmalate dehydrogenase: leuB (PQG83_20165). Then: 4-Methyl-2-oxopentanoate + CO2 <=> (2S)-2-Isopropyl-3-oxosuccinate (R01652). Non-enzymatic.

Isoleucine biosynthesis, pyruvate => 2-oxobutanoate (module M00535, partly present):
1. Pyruvate => (R)-2-Methylmalate. Reaction R07399. No gene is listed for this step.
2. (R)-2-Methylmalate => 2-Methylmaleate. (R)-2-Methylmalate <=> 2-Methylmaleate + H2O (R03896, EC 4.2.1.35). Catalysed by 3-isopropylmalate/(R)-2-methylmalate dehydratase large subunit: leuC; 3-isopropylmalate/(R)-2-methylmalate dehydratase small subunit: leuD.
3. 2-Methylmaleate => D-erythro-3-Methylmalate. 2-Methylmaleate + H2O <=> D-erythro-3-Methylmalate (R03898, EC 4.2.1.35). Catalysed by 3-isopropylmalate/(R)-2-methylmalate dehydratase large subunit: leuC; 3-isopropylmalate/(R)-2-methylmalate dehydratase small subunit: leuD.
4. D-erythro-3-Methylmalate => 2-Oxobutanoate. 2-Oxobutanoate + CO2 + NADH + H+ <=> D-erythro-3-Methylmalate + NAD+ (R00994, EC 1.1.1.85). Catalysed by 3-isopropylmalate dehydrogenase: leuB.

Further reactions:
- L-Leucine <=> 4-Methyl-2-oxopentanoate. L-Leucine + 2-Oxoglutarate <=> 4-Methyl-2-oxopentanoate + L-Glutamate (R01090, EC 2.6.1.42). Catalysed by branched-chain amino acid aminotransferase: PQG83_12960, PQG83_18915.

Compounds on the reference map, across all species:
Pyruvate; Acetyl-CoA; 2-Oxobutanoate; L-Leucine; 3-Methyl-2-oxobutanoic acid; L-Valine; L-Threonine; 4-Methyl-2-oxopentanoate; L-Isoleucine; (S)-3-Methyl-2-oxopentanoic acid; 2-Methylmaleate; alpha-Isopropylmalate; (R)-2-Methylmalate; 2-Isopropylmaleate; 3-Hydroxy-3-methyl-2-oxobutanoic acid; (2S)-2-Isopropyl-3-oxosuccinate; (R)-2,3-Dihydroxy-3-methylbutanoate; (2R,3S)-3-Isopropylmalate; (S)-2-Aceto-2-hydroxybutanoate; (R)-2,3-Dihydroxy-3-methylpentanoate; (S)-2-Acetolactate; D-erythro-3-Methylmalate; (R)-3-Hydroxy-3-methyl-2-oxopentanoate

Modules complete in this genome:
- Valine/isoleucine biosynthesis, pyruvate => valine / 2-oxobutanoate => isoleucine (M00019)
- Leucine biosynthesis, 2-oxoisovalerate => 2-oxoisocaproate (M00432)

Related pathways:
- Glycine, serine and threonine metabolism; Valine, leucine and isoleucine degradation; Pyruvate metabolism
